L-serine biosynthesis in Cucumis melo

Class: Amino-acid biosynthesis. Proteins placed by automatic annotation (unreviewed entries).

Sub-pathway: L-serine from 3-phospho-D-glycerate
Step 1 of 3: phosphoglycerate dehydrogenase (EC 1.1.1.95). Genes: LOC103496183 (A0A1S3C2L0), LOC103501977 (A0A1S3CKG7)
  (2R)-3-phosphoglycerate + NAD(+) = 3-phosphooxypyruvate + NADH + H(+) [RHEA:12641]
Step 2 of 3: phosphoserine transaminase (EC 2.6.1.52). Genes: LOC103490655 (A0A1S3BJ72)
  O-phospho-L-serine + 2-oxoglutarate = 3-phosphooxypyruvate + L-glutamate [RHEA:14329]
Step 3 of 3: phosphoserine phosphatase (EC 3.1.3.3). Genes: LOC103494043 (A0A1S3BVV9)
  O-phospho-L-serine + H2O = L-serine + phosphate [RHEA:21208]
